Organism: Aquilegia coerulea. Proteins placed by automatic annotation (unreviewed entries).

Sub-pathway: (S)-tetrahydrodipicolinate from L-aspartate
Step 1 of 4: homoserine dehydrogenase (EC 1.1.1.3). Genes: AQUCO_01700092v1 (A0A2G5DL53)
  L-homoserine + NADP(+) = L-aspartate 4-semialdehyde + NADPH + H(+) [RHEA:15761]
Step 1 of 4: aspartate kinase (EC 2.7.2.4). Genes: AQUCO_00901083v1 (A0A2G5EGP4)
  L-aspartate + ATP = 4-phospho-L-aspartate + ADP [RHEA:23776]
Step 1 of 4: aspartate kinase (EC 2.7.2.4); homoserine dehydrogenase (EC 1.1.1.3). Genes: AQUCO_07400096v1 (A0A2G5CAY0), AQUCO_01700092v1 (A0A2G5DL62)
  L-aspartate + ATP = 4-phospho-L-aspartate + ADP [RHEA:23776]
  L-homoserine + NADP(+) = L-aspartate 4-semialdehyde + NADPH + H(+) [RHEA:15761]
Step 2 of 4: aspartate-semialdehyde dehydrogenase (EC 1.2.1.11). Genes: AQUCO_01500443v1 (A0A2G5DTV0)
  L-aspartate 4-semialdehyde + phosphate + NADP(+) = 4-phospho-L-aspartate + NADPH + H(+) [RHEA:24284]
Step 3 of 4: 4-hydroxy-tetrahydrodipicolinate synthase (EC 4.3.3.7). Genes: AQUCO_01600358v1 (A0A2G5DR93), AQUCO_01300564v1 (A0A2G5E2C4)
  L-aspartate 4-semialdehyde + pyruvate = (2S,4S)-4-hydroxy-2,3,4,5-tetrahydrodipicolinate + H2O + H(+) [RHEA:34171]

Sub-pathway: DL-2,6-diaminopimelate from LL-2,6-diaminopimelate
Step 1 of 1: diaminopimelate epimerase (EC 5.1.1.7). Genes: AQUCO_02700266v1 (A0A2G5D629)
  (2S,6S)-2,6-diaminopimelate = meso-2,6-diaminopimelate [RHEA:15393]

Pathway: L-lysine biosynthesis via DAP pathway (amino-acid biosynthesis) in Aquilegia coerulea.
